MapMan bin: Protein biosynthesis > organelle machinery > mitochondrial ribosome > small ribosomal subunit proteome > component mtRPS6
Species: Coffea canephora
Database: MapMan bin assignment (PLAZA 5.0)
Identifier: 17.7.1.2.5
Parent bin: Protein biosynthesis > organelle machinery > mitochondrial ribosome > small ribosomal subunit proteome

Genes assigned to this bin (1):
- Cc06_g16720
